Tetrahydrofolylpolyglutamate biosynthesis in Lobosporangium transversale

Class: Cofactor biosynthesis. Proteins placed by automatic annotation (unreviewed entries).

Member: tetrahydrofolate synthase (EC 6.3.2.17). Genes: BCR41DRAFT_350113 (A0A1Y2GU26)
  (6S)-5,6,7,8-tetrahydrofolyl-(gamma-L-Glu)(n) + L-glutamate + ATP = (6S)-5,6,7,8-tetrahydrofolyl-(gamma-L-Glu)(n+1) + ADP + phosphate + H(+) [RHEA:10580]
Member: dihydrofolate synthase (EC 6.3.2.12). Genes: BCR41DRAFT_310534 (A0A1Y2GHY9)
  7,8-dihydropteroate + L-glutamate + ATP = 7,8-dihydrofolate + ADP + phosphate + H(+) [RHEA:23584]
